Organism: Gilliamella bombicola. Proteins placed by automatic annotation (unreviewed entries).

Sub-pathway: L-threonine from L-aspartate
Step 1 of 5: aspartate kinase (EC 2.7.2.4). Genes: GA0061081_103191 (A0A1C4AY05)
  L-aspartate + ATP = 4-phospho-L-aspartate + ADP [RHEA:23776]
Step 1 of 5: aspartate kinase (EC 2.7.2.4); homoserine dehydrogenase (EC 1.1.1.3). Genes: GA0061081_101371 (A0A1C3ZEZ1)
  L-aspartate + ATP = 4-phospho-L-aspartate + ADP [RHEA:23776]
  L-homoserine + NAD(+) = L-aspartate 4-semialdehyde + NADH + H(+) [RHEA:15757]
  L-homoserine + NADP(+) = L-aspartate 4-semialdehyde + NADPH + H(+) [RHEA:15761]
Step 2 of 5: aspartate-semialdehyde dehydrogenase (EC 1.2.1.11). Genes: asd (GA0061081_104129, A0A1C4BFL5)
  L-aspartate 4-semialdehyde + phosphate + NADP(+) = 4-phospho-L-aspartate + NADPH + H(+) [RHEA:24284]
Step 4 of 5: homoserine kinase (EC 2.7.1.39). Genes: thrB (GA0061081_101370, A0A1C3ZEW8)
  L-homoserine + ATP = O-phospho-L-homoserine + ADP + H(+) [RHEA:13985]
Step 5 of 5: threonine synthase (EC 4.2.3.1). Genes: GA0061081_101369 (A0A1C3ZEV2)
  O-phospho-L-homoserine + H2O = L-threonine + phosphate [RHEA:10840]

Pathway: L-threonine biosynthesis (amino-acid biosynthesis) in Gilliamella bombicola.
